L-cysteine biosynthesis in Guptibacillus hwajinpoensis

Class: Amino-acid biosynthesis. Proteins placed by automatic annotation (unreviewed entries).

Sub-pathway: L-cysteine from L-serine
Step 1 of 2: serine O-acetyltransferase (EC 2.3.1.30). Genes: AB986_19395 (A0A0J6CS66)
  L-serine + acetyl-CoA = O-acetyl-L-serine + CoA [RHEA:24560]
Step 2 of 2: cysteine synthase (EC 2.5.1.47). Genes: AB986_19955 (A0A0J6CIG3), AB986_15880 (A0A0J6FSM1)
  O-acetyl-L-serine + hydrogen sulfide = L-cysteine + acetate [RHEA:14829]
